Organism: Drosophila sechellia. Proteins placed by automatic annotation (unreviewed entries).

Sub-pathway: (R)-mevalonate from acetyl-CoA
Step 2 of 3: hydroxymethylglutaryl-CoA synthase (EC 2.3.3.10). Genes: Dsec\GM21690 (Dsec_GM21690, B4HSW8)
  acetoacetyl-CoA + acetyl-CoA + H2O = (3S)-3-hydroxy-3-methylglutaryl-CoA + CoA + H(+) [RHEA:10188]
Step 3 of 3: hydroxymethylglutaryl-CoA reductase (NADPH) (EC 1.1.1.34). Genes: Dsec\GM26526 (Dsec_GM26526, B4HFX8)
  (R)-mevalonate + 2 NADP(+) + CoA = (3S)-3-hydroxy-3-methylglutaryl-CoA + 2 NADPH + 2 H(+) [RHEA:15989]

Pathway: (R)-mevalonate biosynthesis (metabolic intermediate biosynthesis) in Drosophila sechellia.
